Chlamydia crocodili 8-02

Carbohydrate-active enzymes of this genome, by CAZy family (locus or protein name [GenBank protein]).
Taxonomy ID: 2766982
Lineage: cellular organisms; Bacteria; Pseudomonadati; PVC group; Chlamydiota; Chlamydiia; Chlamydiales; Chlamydiaceae; Chlamydia/Chlamydophila group; Chlamydia
Glycoside Hydrolases (GH) in 5 proteins; GlycosylTransferases (GT) in 9 proteins; Carbohydrate Esterases (CE) in 1 proteins; Carbohydrate-Binding Modules (CBM) in 5 proteins

GH77
  SBV48_04440 [XPI25847.1]
GH171
  SBV48_01610 [XPI26315.1]
GHnc
  SBV48_03335 [XPI25649.1]
GT5
  SBV48_02435 (GlgA) [XPI26466.1]
GT19
  SBV48_02635 (LpxB) [XPI26505.1]
GT28
  SBV48_02235 (MurG) [XPI26427.1]
GT30
  SBV48_03655 (WaaA) [XPI25702.1]
GT35
  SBV48_04345 [XPI25828.1]
GT44
  SBV48_03910 [XPI25746.1]
  SBV48_03900 [XPI26554.1]
GT119
  SBV48_02230 (FtsW) [XPI26426.1]
  SBV48_02030 [XPI26392.1]
CE11
  SBV48_00970 (LpxC) [XPI26202.1]
CBM48+GH13
  SBV48_00035 (GlgB) [XPI26027.1]
  SBV48_04685 [XPI25893.1]
CBM50
  SBV48_00655 [XPI26143.1]
  SBV48_01635 [XPI26319.1]
CBM50+CBM50
  SBV48_02225 [XPI26425.1]